A KEGG organism pathway
Organism: Thermodesulfovibrio autotrophicus (Prokaryotes > Bacteria > Nitrospirota > Thermodesulfovibrio)
Derived from the reference map by orthology, which does not show that the pathway is active here.

[Reactions]
Phenylacetic acid => Phenylacetyl-CoA. ATP + Phenylacetic acid + CoA <=> AMP + Diphosphate + Phenylacetyl-CoA (R02539, EC 6.2.1.30). Catalysed by phenylacetate-CoA ligase: V4D30_03360.
Phenylpyruvate <=> L-Phenylalanine. L-Phenylalanine + 2-Oxoglutarate <=> Phenylpyruvate + L-Glutamate (R00694, EC 2.6.1.1, 2.6.1.9). Catalysed by aspartate aminotransferase: V4D30_08855; histidinol-phosphate aminotransferase: hisC (V4D30_01825), hisC (V4D30_09280).

This pathway is Phenylalanine metabolism - Thermodesulfovibrio autotrophicus.
KEGG pathway taut00360
Class: Metabolism > Amino acid metabolism
